Coenzyme A biosynthesis in Vibrio fortis

Class: Cofactor biosynthesis. Proteins placed by automatic annotation (unreviewed entries).

Sub-pathway: CoA from (R)-pantothenate
Step 1 of 5: pantothenate kinase (EC 2.7.1.33). Genes: coaA (VFDL14_12430, A0A066URF1)
  (R)-pantothenate + ATP = (R)-4'-phosphopantothenate + ADP + H(+) [RHEA:16373]
Step 3 of 5: phosphopantothenoylcysteine decarboxylase (EC 4.1.1.36); phosphopantothenate--cysteine ligase (CTP) (EC 6.3.2.5). Genes: coaBC (VFDL14_15390, A0A066UWH4)
  N-[(R)-4-phosphopantothenoyl]-L-cysteine + H(+) = (R)-4'-phosphopantetheine + CO2 [RHEA:16793]
  (R)-4'-phosphopantothenate + L-cysteine + CTP = N-[(R)-4-phosphopantothenoyl]-L-cysteine + CMP + diphosphate + H(+) [RHEA:19397]
Step 4 of 5: pantetheine-phosphate adenylyltransferase (EC 2.7.7.3). Genes: coaD (VFDL14_15435, A0A066URT6)
  (R)-4'-phosphopantetheine + ATP + H(+) = 3'-dephospho-CoA + diphosphate [RHEA:19801]
Step 5 of 5: dephospho-CoA kinase (EC 2.7.1.24). Genes: coaE (VFDL14_18500, A0A066UPR1)
  3'-dephospho-CoA + ATP = ADP + CoA + H(+) [RHEA:18245]
